Reactions with no subsystem in Alkalibacter saccharofermentans DSM 14828
Subsystem of EMBL GEMs Alkalibacter saccharofermentans DSM 14828, a genome-scale metabolic model of Alkalibacter saccharofermentans DSM 14828. It holds 19 reactions and 19 genes.

1. Alcohol dehydrogenase (butanol) NADP depnedent, EC 1.1.1, 1.1.1.-, 1.1.1.1
   NADP+ + Butanol -> Butanal + H+ + NADPH  (cytosol)
   Genes: WP_073271806.1

2. Glutaredoxin reductase, EC 1.8.4.2
   Glutaredoxin (oxidized) + 2 Reduced glutathione -> Glutaredoxin (reduced) + Oxidized glutathione  (cytosol)
   Genes: WP_073270905.1

3. SCYSSL
   2 Reduced glutathione + S-Sulfo-L-cysteine <-> L-Cysteine + Oxidized glutathione + H+ + Sulfite  (cytosol)

4. Biomass reaction
   0.000215957 10-Formyltetrahydrofolate + 0.497466 L-Alanine + 0.000215957 S-Adenosyl-L-methionine + 0.286451 L-Arginine + 0.233442 L-Asparagine + 0.233442 L-Aspartate + 52.4155 ATP + 0.00504062 Calcium + 0.00504062 Chloride + 0.000557809 CoA + 9.68419e-05 Co2+ + 0.129292 CTP + 0.000686609 Cu2+ + 0.0886878 L-Cysteine + 0.0253397 DATP + 0.0261638 DCTP + 0.0261638 DGTP + 0.0253397 DTTP + 0.000215957 FAD + 0.00650293 Fe2+ + 0.00756142 Fe3+ + 0.254849 L-Glutamine + 0.254849 L-Glutamate + 0.59329 Glycine + 0.208303 GTP + 47.0666 H2O + 0.0917461 L-Histidine + 0.281354 L-Isoleucine + 0.189029 Potassium + 0.436303 L-Leucine + 0.332324 L-Lysine + 0.148832 L-Methionine + 0.00840103 Magnesium + 0.000215957 5,10-Methylenetetrahydrofolate + 0.000669178 Mn2+ + 9.68419e-05 Menaquinol 8 + 0.00177318 NAD+ + 0.000432883 NADP+ + 0.179414 L-Phenylalanine + 0.214074 L-Proline + 0.000215957 Pyridoxal 5'-phosphate + 0.000215957 Riboflavin + 0.208977 L-Serine + 0.004201 Sulfate + 0.000215957 5,6,7,8-Tetrahydrofolate + 0.000215957 Thiamine diphosphate + 0.245675 L-Threonine + 0.0550478 L-Tryptophan + 0.133541 L-Tyrosine + 0.0968419 Undecaprenyl-diphospho-N-acetylmuramoyl-(N-acetylglucosamine)-L-ala-D-glu-meso-2,6-diaminopimeloyl-D-ala-D-ala + 0.139553 UTP + 0.409798 L-Valine + 0.000330231 Zinc -> 52.2462 ADP + 52.2462 H+ + 52.242 Phosphate + 0.749462 Diphosphate  (cytosol)

5. Glutathione peroxidase
   Oxidized glutathione + 2 H2O <-> 2 Reduced glutathione + Hydrogen peroxide  (extracellular space)
   Genes: WP_073269626.1

6. IMP cyclohydrolase, EC 3.5.4.10
   5-Formamido-1-(5-phospho-D-ribosyl)imidazole-4-carboxamide -> H2O + IMP  (cytosol)
   Genes: WP_073271130.1

7. Acetohydroxy acid isomeroreductase, EC 1.1.1.86
   (S)-2-Acetolactate + H+ + NADPH -> (R)-2,3-Dihydroxy-3-methylbutanoate + NADP+  (cytosol)
   Genes: WP_073269499.1

8. Nicotinate phosphoribosyltransferase
   Nicotinate D-ribonucleotide + Diphosphate <-> H+ + Nicotinate + 5-Phospho-alpha-D-ribose 1-diphosphate  (cytosol)
   Genes: WP_073270088.1

9. NADH oxidase, EC 1.6.3.3
   H+ + NADH + O2 -> Hydrogen peroxide + NAD+  (cytosol)
   Genes: WP_073269990.1 and WP_073269991.1

10. Phosphoglycerate kinase
   3-Phospho-D-glyceroyl phosphate + ADP <-> 3-Phospho-D-glycerate + ATP  (cytosol)
   Genes: WP_073269866.1

11. Phosphoglycerate mutase, EC 5.4.2.12
   3-Phospho-D-glycerate <-> D-Glycerate 2-phosphate  (cytosol)
   Genes: WP_073269864.1

12. Acetaldehyde:ferredoxin oxidoreductase
   Acetaldehyde + H2O + Ferredoxin (oxidized form 4:2) -> Acetate + 3 H+ + Ferredoxin (reduced form 4:2)  (cytosol)
   Genes: WP_073269553.1

13. Ferredoxin : nadp reductase
   H+ + NADH + 2 NADP+ + Ferredoxin (reduced form 4:2) -> NAD+ + 2 NADPH + Ferredoxin (oxidized form 4:2)  (cytosol)
   Genes: WP_073271335.1

14. Oxygen Independent coproporphyrinogen-III oxidase
   2 S-Adenosyl-L-methionine + Coproporphyrinogen III + 2 NADPH + 2 Ferredoxin (oxidized form 4:2) -> 2 CO2 + 2 5'-Deoxyadenosine + 2 H+ + 2 L-Methionine + 2 NADP+ + Protoporphyrinogen IX + 2 Ferredoxin (reduced form 4:2)  (cytosol)
   Genes: WP_073269305.1

15. Nitrogenase
   16 ATP + 16 H2O + 4 Ferredoxin (reduced form 4:2) + Nitrogen -> 16 ADP + 6 H+ + H2 + 2 Ammonium + 16 Phosphate + 4 Ferredoxin (oxidized form 4:2)  (cytosol)
   Genes: WP_073269025.1 and WP_073269028.1 and WP_073269336.1

16. Pyruvate synthase
   CoA + Pyruvate + Ferredoxin (oxidized form 4:2) <-> Acetyl-CoA + CO2 + H+ + Ferredoxin (reduced form 4:2)  (cytosol)
   Genes: WP_073270813.1

17. Cystathionine g lyase
   H2O + L Cystathionine -> 2-Oxobutanoate + L-Cysteine + Ammonium  (cytosol)
   Genes: WP_073271615.1

18. Cystathionine b lyase
   H2O + L Cystathionine -> L-Homocysteine + Ammonium + Pyruvate  (cytosol)
   Genes: WP_073269530.1

19. Cystathionine b synthase
   L-Homocysteine + L-Serine -> H2O + L Cystathionine  (cytosol)

Genes: WP_073271806.1, WP_073269553.1, WP_073269305.1, WP_073271615.1, WP_073269530.1, WP_073271335.1, WP_073270905.1, WP_073269626.1, WP_073271130.1, WP_073269499.1, WP_073270088.1, WP_073269025.1, WP_073269028.1, WP_073269336.1, WP_073269990.1, WP_073269991.1, WP_073269866.1, WP_073269864.1, WP_073270813.1